Organism: Enterovibrio norvegicus FF-454. Proteins placed by automatic annotation (unreviewed entries).

Other members. Genes: A1OK_14080 (A0A1E5C1J1), A1OK_14090 (A0A1E5C1J5), A1OK_14075 (A0A1E5C1J8), A1OK_14085 (A0A1E5C1L0)

Pathway: alginate biosynthesis (glycan biosynthesis) in Enterovibrio norvegicus FF-454.
